# Amino acid metabolism > biosynthesis > glutamate family > glutamate-derived amino acids > arginine > argininosuccinate synthetase

Organism: Arabidopsis thaliana
Source: MapMan bin assignment (PLAZA 5.0)

Genes assigned to this bin (1):
- AT4G24830 (arginosuccinate synthase family)

Identifier: 4.1.1.1.2.3
Parent bin: Amino acid metabolism > biosynthesis > glutamate family > glutamate-derived amino acids > arginine
